Ribosome - Budorcas taxicolor (takin)
KEGG pathway btax03010
Organism: Budorcas taxicolor (takin) (Eukaryotes > Animals > Mammals > Artiodactyla)
Projected from a reference pathway through KEGG orthologs, so not all of it need apply to this organism.
Class: Genetic Information Processing > Translation

## Genes
- 128049182: 18S ribosomal RNA [K01979]
- 128049189: 18S ribosomal RNA [K01979]
- 128071098: 18S ribosomal RNA [K01979]
- 128071289: 18S ribosomal RNA [K01979]
- 128071290: 18S ribosomal RNA [K01979]
- 128071331: 18S ribosomal RNA [K01979]
- 128071337: 18S ribosomal RNA [K01979]
- 128071365: 18S ribosomal RNA [K01979]
- 128071471: 18S ribosomal RNA [K01979]
- 128071479: 18S ribosomal RNA [K01979]
- 128049191: 28S ribosomal RNA [K01982]
- 128049192: 28S ribosomal RNA [K01982]
- 128071142: 28S ribosomal RNA [K01982]
- 128049048: 5.8S ribosomal RNA [K01986]
- 128049051: 5.8S ribosomal RNA [K01986]
- 128071181: 5.8S ribosomal RNA [K01986]
- 128071383: 5.8S ribosomal RNA [K01986]
- 128071386: 5.8S ribosomal RNA [K01986]
- MRPL1 (128049827): large subunit ribosomal protein L1 [K02863]
- MRPL10 (128064945): large subunit ribosomal protein L10 [K02864]
- 128056104: 60S ribosomal protein L10a-like [K02865]
- RPL10A (128056399): 60S ribosomal protein L10a [K02865]
- 128066866: 60S ribosomal protein L10a-like [K02865]
- 128053401: large subunit ribosomal protein L10e [K02866]
- RPL10L (128054381): large subunit ribosomal protein L10e [K02866]
- RPL10 (128069807): large subunit ribosomal protein L10e [K02866]
- MRPL11 (128068891): large subunit ribosomal protein L11 [K02867]
- RPL11 (128070227): large subunit ribosomal protein L11e [K02868]
- 128046883: 60S ribosomal protein L12-like [K02870]
- 128051589: 60S ribosomal protein L12-like [K02870]
- 128061670: 60S ribosomal protein L12-like [K02870]
- 128049848: large subunit ribosomal protein L13Ae [K02872]
- RPL13A (128062942): large subunit ribosomal protein L13Ae [K02872]
- 128054137: 60S ribosomal protein L13-like [K02873]
- 128055922: 60S ribosomal protein L13 [K02873]
- MRPL14 (128056591): large subunit ribosomal protein L14 [K02874]
- RPL14 (128049471): large subunit ribosomal protein L14e [K02875]
- 128057505: large subunit ribosomal protein L14e [K02875]
- MRPL15 (128059270): large subunit ribosomal protein L15 [K02876]
- 128055468: large subunit ribosomal protein L15e [K02877]
- RPL15 (128068216): large subunit ribosomal protein L15e [K02877]
- MRPL16 (128060240): large subunit ribosomal protein L16 [K02878]
- MRPL17 (128060252): large subunit ribosomal protein L17 [K02879]
- MRPL18 (128053349): large subunit ribosomal protein L18 [K02881]
- RPL18 (128062981): large subunit ribosomal protein L18e [K02883]
- RPL19 (128065239): 60S ribosomal protein L19 isoform X1 [K02885]
- MRPL2 (128056233): large subunit ribosomal protein L2 [K02886]
- MRPL20 (128061614): large subunit ribosomal protein L20 [K02887]
- MRPL21 (128068858): large subunit ribosomal protein L21 [K02888]
- 128043367: 60S ribosomal protein L21-like [K02889]
- 128056249: 60S ribosomal protein L21-like [K02889]
- MRPL22 (128051417): large subunit ribosomal protein L22 [K02890]
- MRPL23 (128068947): large subunit ribosomal protein L23 [K02892]
- 128052491: 60S ribosomal protein L23a-like [K02893]
- 128062442: 60S ribosomal protein L23a-like [K02893]
- RPL23 (128065006): large subunit ribosomal protein L23e [K02894]
- MRPL24 (128045116): large subunit ribosomal protein L24 [K02895]
- RPL24 (128049688): large subunit ribosomal protein L24e [K02896]
- RSL24D1 (128054225): large subunit ribosomal protein L24e [K02896]
- 128051544: 60S ribosomal protein L26 [K02898]
- RPL26L1 (128066084): 60S ribosomal protein L26-like 1 isoform X1 [K02898]
- MRPL27 (128065201): large subunit ribosomal protein L27 [K02899]
- RPL27 (128065311): large subunit ribosomal protein L27e [K02901]
- MRPL28 (128071515): large subunit ribosomal protein L28 [K02902]
- RPL28 (128063568): large subunit ribosomal protein L28e [K02903]
- RPL29 (128047381): large subunit ribosomal protein L29e [K02905]
- 128048551: large subunit ribosomal protein L29e [K02905]
- MRPL3 (128057576): large subunit ribosomal protein L3 [K02906]
- 128048455: 60S ribosomal protein L30-like [K02908]
- 128070169: 60S ribosomal protein L30-like [K02908]
- MRPL32 (128046788): large subunit ribosomal protein L32 [K02911]
- RPL32 (128050337): large subunit ribosomal protein L32e [K02912]
- MRPL34 (128051177): large subunit ribosomal protein L34 [K02914]
- MRPL35 (128056389): large subunit ribosomal protein L35 [K02916]
- RPL35A (128047623): large subunit ribosomal protein L35Ae [K02917]
- 128048464: large subunit ribosomal protein L35Ae [K02917]
- MRPL36 (128066162): large subunit ribosomal protein L36 [K02919]
- RPL36 (128051439): large subunit ribosomal protein L36e [K02920]
- 128069564: large subunit ribosomal protein L36e [K02920]
- RPL37A (128067810): large subunit ribosomal protein L37Ae [K02921]
- RPL37 (128066099): large subunit ribosomal protein L37e [K02922]
- RPL38 (128064466): large subunit ribosomal protein L38e [K02923]
- RPL3L (128068897): 60S ribosomal protein L3-like [K02925]
- MRPL4 (128050896): large subunit ribosomal protein L4 [K02926]
- UBA52 (128051488): ubiquitin-60S ribosomal protein L40 isoform X1 [K02927]
- 128058481: ubiquitin-like [K02927]
- 128060055: 60S ribosomal protein L36a-like [K02929]
- RPL36A (128070033): 60S ribosomal protein L36a [K02929]
- 128049876: large subunit ribosomal protein L6e [K02934]
- RPL6 (128062156): large subunit ribosomal protein L6e [K02934]
- MRPL12 (128065085): large subunit ribosomal protein L7/L12 [K02935]
- RPL7A (128056995): 60S ribosomal protein L7a [K02936]
- 128058239: 60S ribosomal protein L7a-like [K02936]
- RPL8 (128059144): large subunit ribosomal protein L8e [K02938]
- MRPL9 (128044599): large subunit ribosomal protein L9 [K02939]
- 128055313: large subunit ribosomal protein LP0 [K02941]
- RPLP0 (128062059): large subunit ribosomal protein LP0 [K02941]
- 128068347: 60S acidic ribosomal protein P1-like [K02942]
- 128045591: 60S acidic ribosomal protein P2-like [K02943]
- MRPS11 (128066724): small subunit ribosomal protein S11 [K02948]
- RPS11 (128063246): small subunit ribosomal protein S11e [K02949]
- MRPS12 (128062873): small subunit ribosomal protein S12 [K02950]
- 128052123: 40S ribosomal protein S12-like [K02951]
- MRPS14 (128061672): small subunit ribosomal protein S14 [K02954]
- RPS14 (128050661): small subunit ribosomal protein S14e [K02955]
- 128071418: small subunit ribosomal protein S14e [K02955]
- MRPS15 (128045025): small subunit ribosomal protein S15 [K02956]
- 128046959: 40S ribosomal protein S15a-like [K02957]
- 128049444: 40S ribosomal protein S15a-like [K02957]
- 128053758: 40S ribosomal protein S15a [K02957]
- 128055143: 40S ribosomal protein S15a-like [K02957]
- 128058579: 40S ribosomal protein S15a-like [K02957]
- 128061636: 40S ribosomal protein S15a-like [K02957]
- 128071278: 40S ribosomal protein S15a [K02957]
- MRPS16 (128048405): small subunit ribosomal protein S16 [K02959]
- RPS16 (128063101): small subunit ribosomal protein S16e [K02960]
- MRPS17 (128043239): small subunit ribosomal protein S17 [K02961]
- 128048067: 40S ribosomal protein S17-like [K02962]
- RPS17 (128066622): 40S ribosomal protein S17 [K02962]
- MRPS18C (128049861): small subunit ribosomal protein S18 [K02963]
- MRPS18A (128056984): small subunit ribosomal protein S18 [K02963]
- RPS18 (128055543): small subunit ribosomal protein S18e [K02964]
- 128056098: small subunit ribosomal protein S18e [K02964]
- 128050092: small subunit ribosomal protein S19e [K02966]
- RPS19 (128063177): small subunit ribosomal protein S19e [K02966]
- MRPS2 (128055376): small subunit ribosomal protein S2 [K02967]
- RPS20 (128059329): small subunit ribosomal protein S20e [K02969]
- 128068346: small subunit ribosomal protein S20e [K02969]
- MRPS21 (128044988): small subunit ribosomal protein S21 [K02970]
- RPS21 (128058580): small subunit ribosomal protein S21e [K02971]
- 128043652: small subunit ribosomal protein S23e [K02973]
- RPS23 (128051172): small subunit ribosomal protein S23e [K02973]
- 128047679: 40S ribosomal protein S24-like [K02974]
- 128049480: 40S ribosomal protein S24-like [K02974]
- 128060185: 40S ribosomal protein S24-like [K02974]
- 128047262: small subunit ribosomal protein S26e [K02976]
- RPS26 (128047497): small subunit ribosomal protein S26e [K02976]
- 128044485: ubiquitin-40S ribosomal protein S27a [K02977]
- 128046640: ubiquitin-40S ribosomal protein S27a-like [K02977]
- RPS27A (128056114): ubiquitin-40S ribosomal protein S27a [K02977]
- 128063348: ubiquitin-40S ribosomal protein S27a-like [K02977]
- 128067953: LOW QUALITY PROTEIN: ubiquitin-40S ribosomal protein S27a-like [K02977]
- RPS27 (128044322): small subunit ribosomal protein S27e [K02978]
- RPS27L (128054018): small subunit ribosomal protein S27e [K02978]
- RPS2 (128064055): small subunit ribosomal protein S2e [K02981]
- 128066069: small subunit ribosomal protein S2e [K02981]
- 128067782: small subunit ribosomal protein S30e [K02983]
- FAU (128068806): small subunit ribosomal protein S30e [K02983]
- 128046651: 40S ribosomal protein S3a-like [K02984]
- 128058431: 40S ribosomal protein S3a-like [K02984]
- RPS3 (128060066): small subunit ribosomal protein S3e [K02985]
- 128055131: 40S ribosomal protein S4, X isoform-like [K02987]
- 128064128: 40S ribosomal protein S4, X isoform-like [K02987]
- MRPS5 (128055787): small subunit ribosomal protein S5 [K02988]
- RPS5 (128063072): small subunit ribosomal protein S5e [K02989]
- MRPS6 (128052056): small subunit ribosomal protein S6 [K02990]
- RPS6 (128052165): 40S ribosomal protein S6 [K02991]
- 128055152: small subunit ribosomal protein S6e [K02991]
- MRPS7 (128064422): small subunit ribosomal protein S7 [K02992]
- RPS7 (128052202): 40S ribosomal protein S7 [K02993]
- 128064950: LOW QUALITY PROTEIN: 40S ribosomal protein S7-like [K02993]
- RPS8 (128045394): small subunit ribosomal protein S8e [K02995]
- MRPS9 (128055161): small subunit ribosomal protein S9 [K02996]
- 128062220: small subunit ribosomal protein S9e [K02997]
- RPS9 (128063118): small subunit ribosomal protein S9e [K02997]
- RPSA (128043501): small subunit ribosomal protein SAe [K02998]
- RACK1 (128050859): receptor of activated protein C kinase 1 [K14753]
- 128057759: LOW QUALITY PROTEIN: peptidyl-tRNA hydrolase ICT1, mitochondrial-like [K15033; EC 3.1.1.29]
- MRPL58 (128065047): peptidyl-tRNA hydrolase ICT1, mitochondrial isoform X1 [K15033; EC 3.1.1.29]
- AURKAIP1 (128061468): aurora kinase A-interacting protein [K16830]
- MRPS22 (128044639): small subunit ribosomal protein S22 [K17401]
- MRPS23 (128065081): small subunit ribosomal protein S23 [K17402]
- MRPS24 (128066261): small subunit ribosomal protein S24 [K17403]
- MRPS25 (128051341): small subunit ribosomal protein S25 [K17404]
- MRPS26 (128058603): small subunit ribosomal protein S26 [K17405]
- 128060701: small subunit ribosomal protein S26 [K17405]
- MRPS27 (128065996): small subunit ribosomal protein S27 [K17406]
- MRPS28 (128059085): small subunit ribosomal protein S28 [K17407]
- DAP3 (128044495): small subunit ribosomal protein S29 [K17408]
- MRPS30 (128066122): small subunit ribosomal protein S30 [K17409]
- MRPS31 (128057723): small subunit ribosomal protein S31 [K17410]
- MRPS33 (128046695): small subunit ribosomal protein S33 [K17411]
- MRPS34 (128043192): small subunit ribosomal protein S34 [K17412]
- MRPS35 (128047795): small subunit ribosomal protein S35 [K17413]
- 128043912: small subunit ribosomal protein S36 [K17414]
- KGD4 (128066135): small subunit ribosomal protein S36 [K17414]
- MRPL37 (128044687): large subunit ribosomal protein L37 [K17418]
- MRPL38 (128064694): large subunit ribosomal protein L38 [K17419]
- MRPL39 (128049554): large subunit ribosomal protein L39 [K17420]
- MRPL41 (128055337): large subunit ribosomal protein L41 [K17422]
- MRPL42 (128048555): large subunit ribosomal protein L42 [K17423]
- MRPL43 (128067704): large subunit ribosomal protein L43 [K17424]
- MRPL44 (128043235): large subunit ribosomal protein L44 [K17425; EC 3.1.26.-]
- MRPL46 (128066366): large subunit ribosomal protein L46 [K17427]
- MRPL47 (128051483): large subunit ribosomal protein L47 [K17428]
- MRPL48 (128060429): large subunit ribosomal protein L48 [K17429]
- MRPL49 (128068658): large subunit ribosomal protein L49 [K17430]
- MRPL50 (128052607): large subunit ribosomal protein L50 [K17431]
- MRPL51 (128048052): large subunit ribosomal protein L51 [K17432]
- MRPL52 (128054236): large subunit ribosomal protein L52 [K17433]
- MRPL54 (128051320): large subunit ribosomal protein L54 [K17435]
- MRPL55 (128051339): large subunit ribosomal protein L55 [K17436]
- PTCD3 (128055244): pentatricopeptide repeat domain-containing protein 3 (small subunit ribosomal protein S39) [K17659]
